Selenocysteinyl-tRNA(Sec) biosynthesis in Mycoplasmopsis bovis PG45

Class: Aminoacyl-tRNA biosynthesis. Proteins placed by automatic annotation (unreviewed entries).

Sub-pathway: L-seryl-tRNA(Sec) from L-serine and tRNA(Sec)
Step 1 of 1: serine--tRNA ligase (EC 6.1.1.11). Genes: serS (MBOVPG45_0063, A0A454AP96)
  tRNA(Sec) + L-serine + ATP = L-seryl-tRNA(Sec) + AMP + diphosphate + H(+) [RHEA:42580]
  tRNA(Ser) + L-serine + ATP = L-seryl-tRNA(Ser) + AMP + diphosphate + H(+) [RHEA:12292]
